Propanoate metabolism - Candidatus Phytoplasma mali
KEGG pathway pml00640
Organism: Candidatus Phytoplasma mali (Prokaryotes > Bacteria > Mycoplasmatota > Phytoplasma)
Projected from a reference pathway through KEGG orthologs, so not all of it need apply to this organism.
Only part of this genome's gene assignments is listed here.
Class: Metabolism > Carbohydrate metabolism

Reactions
  Propanoyl phosphate <=> Propanoyl-CoA. Propanoyl-CoA + Orthophosphate <=> Propanoyl phosphate + CoA (R00921, EC 2.3.1.8). Catalysed by putative phosphotransacetylase: pduL (ATP_00224).
  Enzyme N6-(dihydrolipoyl)lysine => Enzyme N6-(lipoyl)lysine. Enzyme N6-(dihydrolipoyl)lysine + NAD+ <=> Enzyme N6-(lipoyl)lysine + NADH + H+ (R07618, EC 1.8.1.4). Catalysed by dihydrolipoyl dehydrogenase: lpd (ATP_00153).
  Propanoate <=> Propanoyl phosphate. ATP + Propanoate <=> ADP + Propanoyl phosphate (R01353, EC 2.7.2.1). Catalysed by acetate kinase: ackA (ATP_00319).
